beta-Lactam resistance - Phaeoacremonium minimum
KEGG pathway tmn01501
Organism: Phaeoacremonium minimum (Eukaryotes > Fungi > Ascomycetes > Sordariomycetes)
The steps and any description are KEGG's general ones. This genome's genes are matched to them by orthology.
Class: Human Diseases > Drug resistance: antimicrobial

[Genes]
- UCRPA7_4652: putative glycoside hydrolase family 3 protein [K01207; EC 3.2.1.52]
